Lipoprotein biosynthesis (signal peptide cleavage) in Klenkia brasiliensis

Class: Protein modification. Proteins placed by automatic annotation (unreviewed entries).

Other members. Genes: lspA (SAMN05660324_3011, A0A1G7VCQ3)
